Pathway: Rheb mediated signaling pathway
Species: Chlorocebus sabaeus
Database: Rat Genome Database Pathway Ontology annotations
Description: The Rheb family of proteins plays an essential role in the regulation of cell growth and cell cycle. Rheb could be a mediator of the mTOR signaling pathway. The results have been shown for Drosophila but remained to be established for mammals.
Identifier: PW:0000246
Parent terms: is a Ras family mediated signaling pathway
Evidence codes: ISO sequence orthology

Genes annotated directly (1):
- RHEB (Ras homolog, mTORC1 binding): ISO PMID:15240005
